Clusters of the STRING functional association network
Organism: Kosakonia radicincitans

Mostly uncharacterized, incl. Peptidoglycan muralytic activity, and Helix-turn-helix domain: APG19837.1, APG19839.1, APG19840.1, APG21089.1, APG19844.1, APG19845.1, APG19847.1, APG19848.1, APG19849.1, APG19850.1, APG19852.1, APG19854.1, traD, APG19858.1, APG19859.1, APG19860.1, APG19876.1, APG19878.1, APG19880.1, APG19882.1, APG19885.1, APG19887.1
Mostly uncharacterized, incl. Peptidoglycan muralytic activity, and Glutathione oxidoreductase activity: APG19837.1, APG19839.1, APG19840.1, APG21089.1, APG19844.1, APG19845.1, APG19847.1, APG19848.1, APG19849.1, APG19850.1, APG19852.1, APG19854.1, traD, APG19858.1, APG19859.1, APG19860.1, APG19876.1
Mixed, incl. Signal-anchor, and Maf-like protein: rodZ, APG20162.1, APG20163.1, mreD, mreC, APG20166.1
Mostly uncharacterized, incl. Glutathione oxidoreductase activity, and Transglycosylase SLT domain: APG19844.1, APG19845.1, APG19847.1, APG19848.1, APG19849.1, APG19850.1, APG19852.1, APG19854.1, traD, APG19858.1, APG19859.1, APG19860.1
Mixed, incl. Hydrolase activity, hydrolyzing O-glycosyl compounds, and Lipoprotein: APG19844.1, APG19845.1, APG19847.1, APG19848.1, APG19849.1, APG19850.1
Mixed, incl. Glutathione oxidoreductase activity, and Transglycosylase SLT domain: APG19854.1, traD, APG19858.1, APG19859.1, APG19860.1
Mixed, incl. Helix-turn-helix domain, and AAA domain: APG19878.1, APG19880.1, APG19882.1, APG19885.1, APG19887.1
Mixed, incl. Restriction endonuclease: APG19853.1, APG19856.1, APG19857.1, APG21091.1, APG19861.1
Mostly uncharacterized, incl. Exodeoxyribonuclease VII complex: APG19827.1, APG19828.1, APG19829.1, APG19830.1, APG21088.1, APG19831.1, APG19832.1
Mixed, incl. Heme catabolic process, and Response to cadmium ion: APG19473.1, APG19474.1, APG19475.1, APG19476.1, APG19478.1
Mixed, incl. DNA modification, and DNA integration: APG16348.1, APG16349.1, APG16350.1, APG16351.1, APG16352.1, APG16353.1, hsdR, APG16677.1, APG16909.1, APG20949.1, APG20950.1, APG17007.1, APG17008.1, APG17009.1, APG17010.1, APG17011.1, APG17012.1, APG17013.1, APG17431.1, APG17432.1, APG21010.1, APG18195.1, APG18196.1, APG21045.1, APG19312.1, APG19313.1, APG19314.1, APG19315.1, APG19739.1, APG19826.1
Mostly uncharacterized, incl. Viral latency, and Dynamin family: APG16348.1, APG16349.1, APG16909.1, APG20950.1, APG17007.1, APG17008.1, APG17009.1, APG17010.1, APG17011.1, APG17012.1, APG17013.1, APG21010.1, APG18195.1, APG18196.1, APG21045.1, APG19739.1
Mixed, incl. Viral latency, and Dynamin family: APG20950.1, APG17010.1, APG17011.1, APG17012.1, APG17013.1, APG19739.1
Mixed, incl. Hydrocarbon metabolic process, and Pfam phage integrase family: APG16348.1, APG16349.1, APG16909.1, APG18195.1, APG18196.1, APG21045.1
Mixed, incl. DNA modification, and Pfam phage integrase family: APG16350.1, APG16352.1, APG16353.1, hsdR, APG20949.1, APG17431.1, APG17432.1, APG19312.1, APG19313.1, APG19314.1, APG19315.1, APG19826.1
DNA modification, and DEAD-like helicases superfamily: APG16352.1, APG16353.1, hsdR, APG19313.1, APG19314.1, APG19315.1, APG19826.1
Mixed, incl. Toxin-antitoxin complex, and Negative regulation of growth: APG16379.1, APG16380.1, APG17136.1, APG17137.1, APG17168.1, APG17169.1, APG17170.1, APG17171.1, APG17397.1, rimK, APG17406.1, APG17411.1, rumB, APG17413.1, APG17414.1, APG17439.1, APG17440.1, APG17539.1, APG17540.1, APG17787.1, APG17788.1, APG17789.1, ydfZ, APG19411.1, A3780_20780, APG19873.1, APG19874.1, APG20852.1, APG20853.1, APG20854.1
Mixed, incl. Toxin-antitoxin complex, and Regulation of cell growth: APG16379.1, APG16380.1, APG17136.1, APG17137.1, APG17168.1, APG17169.1, APG17170.1, APG17171.1, APG17397.1, rimK, APG17406.1, APG17411.1, rumB, APG17413.1, APG17414.1, APG17439.1, APG17440.1, APG17539.1, APG17540.1, APG19411.1, A3780_20780, APG19873.1, APG19874.1
Mixed, incl. Toxin-antitoxin complex, and Proline dehydrogenase activity: APG16379.1, APG16380.1, APG17136.1, APG17137.1, APG17168.1, APG17169.1, APG17170.1, APG17171.1, APG17439.1, APG17440.1, APG17539.1, APG17540.1, APG19411.1, A3780_20780, APG19873.1, APG19874.1
Toxin-antitoxin complex: APG16379.1, APG16380.1, APG17539.1, APG17540.1, APG19411.1
Mixed, incl. Proline dehydrogenase activity, and Acetyltransferase (GNAT) domain: APG17136.1, APG17137.1, APG17168.1, APG17169.1, APG17170.1, APG17171.1, APG17439.1, APG17440.1
Mixed, incl. Regulation of cell growth, and RimK-like ATP-grasp domain: APG17397.1, rimK, APG17406.1, APG17411.1, rumB, APG17413.1, APG17414.1
Mixed, incl. Toxin biosynthetic process, and Response to decreased oxygen levels: APG17787.1, APG17788.1, APG17789.1, ydfZ, APG20852.1, APG20853.1, APG20854.1
Mostly uncharacterized, incl. Mismatch repair, and AI-2E family transporter: APG16359.1, APG16360.1, APG16893.1, APG16894.1, APG17912.1, APG17913.1, APG18681.1, APG18682.1, APG18683.1, APG18684.1, APG19415.1
Mixed, incl. Mismatch repair, and DNA-methyltransferase activity: APG18681.1, APG18682.1, APG18683.1, APG18684.1, APG19415.1
D-Alanine metabolism: APG16780.1, ddlA, dadX, dadA, alr-2
Cellular lactam metabolic process, and Suppression of phagosomal maturation: proP, APG20911.1, APG16464.1, APG17150.1, APG17151.1, APG17152.1, APG18020.1, bla, shiA, APG19262.1
Suppression of phagosomal maturation: proP, APG20911.1, APG16464.1, shiA, APG19262.1
Mixed, incl. Anti-sigma factor antagonist activity, and Protein of unknown function (DUF421): APG20940.1, APG16796.1, iraP, APG16802.1, APG16804.1, APG17767.1, APG17778.1, APG17779.1, selO, APG18221.1, APG18398.1, APG18399.1, APG18400.1, APG18401.1, APG18908.1
Mostly uncharacterized, incl. Protein of unknown function (DUF421): APG16802.1, APG16804.1, APG18398.1, APG18399.1, APG18400.1, APG18401.1, APG18908.1
Mixed, incl. Entericidin EcnA/B family, and Nitrogenous compound fermentation: epmB, APG16151.1, ecnB, epmA, APG16161.1, APG16162.1
Mostly uncharacterized, incl. Positive regulation of secretion, and Mandelate racemase / muconate lactonizing enzyme, N-terminal domain: APG16778.1, APG16779.1, APG16787.1, APG17071.1, APG17519.1, cdiI, APG17520.1, APG17521.1, APG17522.1, APG17523.1, APG17524.1, APG17525.1, APG17892.1, dcp, APG18246.1, APG18257.1, APG18314.1, APG18563.1, APG18879.1, APG19082.1, APG20313.1
Mixed, incl. Acetyltransferase (GNAT) domain, and Heme catabolic process: APG17519.1, cdiI, APG17520.1, APG17521.1, APG17522.1, APG17523.1, APG17524.1, APG17525.1, APG18246.1, APG18879.1, APG19082.1
Mixed, incl. Acetyltransferase (GNAT) domain, and Heme catabolic process: APG17523.1, APG17524.1, APG17525.1, APG18246.1, APG18879.1, APG19082.1
Mixed, incl. Pre-toxin domain with VENN motif, and Infection with Mycobacterium tuberculosis: APG17519.1, cdiI, APG17520.1, APG17521.1, APG17522.1
Mixed, incl. Positive regulation of secretion, and Mandelate racemase / muconate lactonizing enzyme, N-terminal domain: APG16778.1, APG16779.1, APG16787.1, APG17071.1, APG17892.1, dcp, APG18257.1, APG18314.1, APG18563.1, APG20313.1
Positive regulation of secretion, and Peptidase family M3: APG16787.1, dcp, APG18314.1, APG18563.1, APG20313.1
Mandelate racemase / muconate lactonizing enzyme, N-terminal domain, and YCII-related domain: APG16778.1, APG16779.1, APG17071.1, APG17892.1, APG18257.1
Mostly uncharacterized, incl. YjbR, and N-acylphosphatidylethanolamine-specific phospholipase D activity: alr, APG16035.1, APG16889.1, APG18084.1, APG18085.1, APG21013.1, APG18542.1, APG18543.1, mgrB, APG18545.1, A3780_16300, APG19053.1, APG19071.1, APG19072.1, APG19073.1, APG19112.1, APG19113.1, APG19114.1, APG19683.1, APG19684.1, APG20888.1, APG20889.1
Mixed, incl. YjbR, and Carbon-oxygen lyase activity, acting on phosphates: alr, APG16035.1, APG16889.1, A3780_16300, APG19053.1, APG19071.1, APG19072.1, APG19073.1, APG19112.1, APG19113.1, APG19114.1, APG20888.1, APG20889.1
